Organism: Spirodela polyrhiza
Source: MapMan bin assignment (MapMan store resource 545)

Genes assigned to this bin (1):
- spipo15g0035800

MapMan bin: Nutrient uptake > nitrogen assimilation > ammonium assimilation > glutamine synthetase activities > cytosolic glutamine synthetase (GLN1)
Identifier: 25.1.4.1.1
Parent bin: Nutrient uptake > nitrogen assimilation > ammonium assimilation > glutamine synthetase activities
